L-lysine biosynthesis via DAP pathway in Fusarium venenatum

Class: Amino-acid biosynthesis. Proteins placed by automatic annotation (unreviewed entries).

Sub-pathway: (S)-tetrahydrodipicolinate from L-aspartate
Step 2 of 4: aspartate-semialdehyde dehydrogenase (EC 1.2.1.11). Genes: A0A2L2TK59
  L-aspartate 4-semialdehyde + phosphate + NADP(+) = 4-phospho-L-aspartate + NADPH + H(+) [RHEA:24284]

Sub-pathway: LL-2,6-diaminopimelate from (S)-tetrahydrodipicolinate (succinylase route)
Step 3 of 3: succinyl-diaminopimelate desuccinylase (EC 3.5.1.18). Genes: A0A2L2SQ03
  N-succinyl-(2S,6S)-2,6-diaminopimelate + H2O = (2S,6S)-2,6-diaminopimelate + succinate [RHEA:22608]
